Organism: Anaerocolumna xylanovorans DSM 12503. Proteins placed by automatic annotation (unreviewed entries).

Sub-pathway: CoA from (R)-pantothenate
Step 1 of 5: pantothenate kinase (EC 2.7.1.33). Genes: coaX (SAMN02745217_04509, A0A1M7YN57)
  (R)-pantothenate + ATP = (R)-4'-phosphopantothenate + ADP + H(+) [RHEA:16373]
Step 4 of 5: pantetheine-phosphate adenylyltransferase (EC 2.7.7.3). Genes: coaD (SAMN02745217_02703, A0A1M7YCM1)
  (R)-4'-phosphopantetheine + ATP + H(+) = 3'-dephospho-CoA + diphosphate [RHEA:19801]
Step 5 of 5: dephospho-CoA kinase (EC 2.7.1.24). Genes: coaE (SAMN02745217_02439, A0A1M7YB35)
  3'-dephospho-CoA + ATP = ADP + CoA + H(+) [RHEA:18245]

Pathway: coenzyme A biosynthesis (cofactor biosynthesis) in Anaerocolumna xylanovorans DSM 12503.
